L-histidine degradation into L-glutamate in Parahoeflea olei

Class: Amino-acid degradation. Proteins placed by automatic annotation (unreviewed entries).

Sub-pathway: N-formimidoyl-L-glutamate from L-histidine
Step 1 of 3: histidine ammonia-lyase (EC 4.3.1.3). Genes: hutH (AWJ14_16235, A0A1C1YSJ2)
  L-histidine = trans-urocanate + NH4(+) [RHEA:21232]
Step 2 of 3: urocanate hydratase (EC 4.2.1.49). Genes: hutU (AWJ14_16225, A0A1C1YSS2)
  4-imidazolone-5-propanoate = trans-urocanate + H2O [RHEA:13101]
Step 3 of 3: imidazolonepropionase (EC 3.5.2.7). Genes: hutI (AWJ14_16240, A0A1C1YSJ8)
  4-imidazolone-5-propanoate + H2O = N-formimidoyl-L-glutamate [RHEA:23660]
